Organism: Mus musculus (translated from human by orthology)

Regulation collected from pathway and interaction resources:
1. Signalling regulators without a cited paper, each activates [this gene product]: Cnr1 [Wang]
2. Signalling regulators without a cited paper, each acts on [this gene product]: Mapk1, Mapk3 [iPTMnet]
3. Signalling regulators without a cited paper, each inhibits [this gene product]: Stx1a [Wang]
4. Binding partners, no direction known: Atn1 [HPRD, SPIKE; PMID 16713569]; Cacna1a [HPRD, Wang; PMID 1370480]; Cacna1b [HINT, Wang; PMID 34731621]; Cacna1c [HINT, Wang; PMID 18535142, 37207277]; Cacna1e [HINT, Wang; PMID 36720859]; Gem [HINT, SPIKE; PMID 17052716, 35122502]

Target: Cacnb1
Identifier: A2A545